A KEGG organism pathway
Organism: Flavobacterium cerinum (Prokaryotes > Bacteria > Bacteroidota > Flavobacterium)
Projected from a reference pathway through KEGG orthologs, so not all of it need apply to this organism.

[Reactions]
  L-Tyrosine => L-Tyrosyl-tRNA(Tyr). ATP + L-Tyrosine + tRNA(Tyr) <=> AMP + Diphosphate + L-Tyrosyl-tRNA(Tyr) (R02918, EC 6.1.1.1). Catalysed by tyrosyl-tRNA synthetase: tyrS (NOX80_01730).
  L-Alanine => L-Alanyl-tRNA. ATP + L-Alanine + tRNA(Ala) <=> AMP + Diphosphate + L-Alanyl-tRNA (R03038, EC 6.1.1.7). Catalysed by alanyl-tRNA synthetase: alaS (NOX80_00395).
  L-Arginine => L-Arginyl-tRNA(Arg). ATP + L-Arginine + tRNA(Arg) <=> AMP + Diphosphate + L-Arginyl-tRNA(Arg) (R03646, EC 6.1.1.19). Catalysed by arginyl-tRNA synthetase: argS (NOX80_07830).
  L-Asparagine => L-Asparaginyl-tRNA(Asn). ATP + L-Asparagine + tRNA(Asn) <=> AMP + Diphosphate + L-Asparaginyl-tRNA(Asn) (R03648, EC 6.1.1.22). Catalysed by asparaginyl-tRNA synthetase: asnS (NOX80_01835).
  L-Cysteine => L-Cysteinyl-tRNA(Cys). ATP + L-Cysteine + tRNA(Cys) <=> AMP + Diphosphate + L-Cysteinyl-tRNA(Cys) (R03650, EC 6.1.1.16). Catalysed by cysteinyl-tRNA synthetase: cysS (NOX80_15495).
  L-Glutamine => Glutaminyl-tRNA. ATP + L-Glutamine + tRNA(Gln) <=> AMP + Diphosphate + Glutaminyl-tRNA (R03652, EC 6.1.1.18). Catalysed by glutaminyl-tRNA synthetase: NOX80_03660.
  Glycine => Glycyl-tRNA(Gly). ATP + Glycine + tRNA(Gly) <=> AMP + Diphosphate + Glycyl-tRNA(Gly) (R03654, EC 6.1.1.14). Catalysed by glycyl-tRNA synthetase: NOX80_02570.
  L-Histidine => L-Histidyl-tRNA(His). ATP + L-Histidine + tRNA(His) <=> AMP + Diphosphate + L-Histidyl-tRNA(His) (R03655, EC 6.1.1.21). Catalysed by histidyl-tRNA synthetase: hisS (NOX80_18555).
  L-Isoleucine => L-Isoleucyl-tRNA(Ile). ATP + L-Isoleucine + tRNA(Ile) <=> AMP + Diphosphate + L-Isoleucyl-tRNA(Ile) (R03656, EC 6.1.1.5). Catalysed by isoleucyl-tRNA synthetase: ileS (NOX80_04155).
  L-Leucine => L-Leucyl-tRNA. ATP + L-Leucine + tRNA(Leu) <=> AMP + Diphosphate + L-Leucyl-tRNA (R03657, EC 6.1.1.4). Catalysed by leucyl-tRNA synthetase: NOX80_01790.
  L-Lysine => L-Lysyl-tRNA. ATP + L-Lysine + tRNA(Lys) <=> AMP + Diphosphate + L-Lysyl-tRNA (R03658, EC 6.1.1.6). Catalysed by lysyl-tRNA synthetase, class II: lysS (NOX80_00295).
  L-Methionine => L-Methionyl-tRNA. ATP + L-Methionine + tRNA(Met) <=> AMP + Diphosphate + L-Methionyl-tRNA (R03659, EC 6.1.1.10). Catalysed by methionyl-tRNA synthetase: metG (NOX80_02750).
  L-Methionyl-tRNA + 10-Formyltetrahydrofolate <=> Tetrahydrofolate + N-Formylmethionyl-tRNA (R03940, EC 2.1.2.9). Catalysed by methionyl-tRNA formyltransferase: fmt (NOX80_18520).
  L-Phenylalanine => L-Phenylalanyl-tRNA(Phe). ATP + L-Phenylalanine + tRNA(Phe) <=> AMP + Diphosphate + L-Phenylalanyl-tRNA(Phe) (R03660, EC 6.1.1.20). Catalysed by phenylalanyl-tRNA synthetase alpha chain: pheS (NOX80_04060); phenylalanyl-tRNA synthetase beta chain: pheT (NOX80_14635).
  L-Proline => L-Prolyl-tRNA(Pro). ATP + L-Proline + tRNA(Pro) <=> AMP + Diphosphate + L-Prolyl-tRNA(Pro) (R03661, EC 6.1.1.15). Catalysed by prolyl-tRNA synthetase: proS (NOX80_18025).
  L-Serine => L-Seryl-tRNA(Ser). ATP + L-Serine + tRNA(Ser) <=> AMP + Diphosphate + L-Seryl-tRNA(Ser) (R03662, EC 6.1.1.11). Catalysed by seryl-tRNA synthetase: serS (NOX80_04360).
  L-Threonine => L-Threonyl-tRNA(Thr). ATP + L-Threonine + tRNA(Thr) <=> AMP + Diphosphate + L-Threonyl-tRNA(Thr) (R03663, EC 6.1.1.3). Catalysed by threonyl-tRNA synthetase: thrS (NOX80_09065).
  L-Tryptophan => L-Tryptophanyl-tRNA(Trp). ATP + L-Tryptophan + tRNA(Trp) <=> AMP + Diphosphate + L-Tryptophanyl-tRNA(Trp) (R03664, EC 6.1.1.2). Catalysed by tryptophanyl-tRNA synthetase: trpS (NOX80_03285).
  L-Valine => L-Valyl-tRNA(Val). ATP + L-Valine + tRNA(Val) <=> AMP + Diphosphate + L-Valyl-tRNA(Val) (R03665, EC 6.1.1.9). Catalysed by valyl-tRNA synthetase: NOX80_15460.
  L-Aspartate => L-Aspartyl-tRNA(Asp). tRNA(Asp) + L-Aspartate + ATP <=> L-Aspartyl-tRNA(Asp) + Diphosphate + AMP (R05577, EC 6.1.1.12). Catalysed by aspartyl-tRNA synthetase: aspS (NOX80_02230).
  L-Glutamate => L-Glutamyl-tRNA(Glu). tRNA(Glu) + L-Glutamate + ATP <=> L-Glutamyl-tRNA(Glu) + Diphosphate + AMP (R05578, EC 6.1.1.17). Catalysed by glutamyl-tRNA synthetase: gltX (NOX80_03690).
  L-Serine => L-Seryl-tRNA(Sec). ATP + L-Serine + tRNA(Sec) <=> AMP + Diphosphate + L-Seryl-tRNA(Sec) (R08218, EC 6.1.1.11). Catalysed by seryl-tRNA synthetase: serS.

[Other genes on the map]
  NOX80_03345: tRNA-Ala [K14218]
  NOX80_05115: tRNA-Ala [K14218]
  NOX80_06605: tRNA-Ala [K14218]
  NOX80_07910: tRNA-Ala [K14218]
  NOX80_09080: tRNA-Ala [K14218]
  NOX80_14735: tRNA-Ala [K14218]
  NOX80_00825: tRNA-Arg [K14219]
  NOX80_10075: tRNA-Arg [K14219]
  NOX80_12265: tRNA-Arg [K14219]
  NOX80_04340: tRNA-Asn [K14220]
  NOX80_04345: tRNA-Asn [K14220]
  NOX80_01535: tRNA-Asp [K14221]
  NOX80_01540: tRNA-Asp [K14221]
  NOX80_03650: tRNA-Cys [K14222]
  NOX80_14330: tRNA-OTHER [K14222]
  NOX80_05555: tRNA-Gln [K14223]
  NOX80_18010: tRNA-Glu [K14224]
  NOX80_18015: tRNA-Glu [K14224]
  NOX80_18020: tRNA-Glu [K14224]
  NOX80_01005: tRNA-Gly [K14225]
  NOX80_01010: tRNA-Gly [K14225]
  NOX80_01015: tRNA-Gly [K14225]
  NOX80_06125: tRNA-Gly [K14225]
  NOX80_10435: tRNA-His [K14226]
  NOX80_03350: tRNA-Ile [K14227]
  NOX80_06600: tRNA-Ile [K14227]
  NOX80_07905: tRNA-Ile [K14227]
  NOX80_09075: tRNA-Ile [K14227]
  NOX80_14740: tRNA-Ile [K14227]
  NOX80_01430: tRNA-Leu [K14228]
  NOX80_05005: tRNA-Leu [K14228]
  NOX80_05040: tRNA-Leu [K14228]
  NOX80_06120: tRNA-Leu [K14228]
  NOX80_08920: tRNA-Leu [K14228]
  NOX80_08910: tRNA-Lys [K14229]
  NOX80_08915: tRNA-Lys [K14229]
  NOX80_08940: tRNA-Lys [K14229]
  NOX80_00455: tRNA-Met [K14230]
  NOX80_00460: tRNA-Met [K14230]
  NOX80_02525: tRNA-Ile [K14230]
  NOX80_18495: tRNA-Met [K14230]
  NOX80_01280: tRNA-Phe [K14231]
  NOX80_01295: tRNA-Phe [K14231]
  NOX80_08225: tRNA-Pro [K14232]
  NOX80_12260: tRNA-Pro [K14232]
  NOX80_02140: tRNA-Ser [K14233]
  NOX80_09920: tRNA-Ser [K14233]
  NOX80_12255: tRNA-Ser [K14233]
  NOX80_16015: tRNA-Ser [K14233]
  NOX80_00195: tRNA-Thr [K14234]
  NOX80_00205: tRNA-Thr [K14234]
  NOX80_07680: tRNA-Thr [K14234]
  NOX80_07685: tRNA-Thr [K14234]
  NOX80_00185: tRNA-Trp [K14235]
  NOX80_00200: tRNA-Tyr [K14236]
  NOX80_10280: tRNA-Tyr [K14236]
  NOX80_06660: tRNA-Val [K14237]
  NOX80_13980: tRNA-Val [K14237]
  NOX80_14140: tRNA-Val [K14237]

Name of this pathway: Aminoacyl-tRNA biosynthesis - Flavobacterium cerinum
KEGG pathway fcu00970
Class: Genetic Information Processing > Translation
